Biotin metabolism - Tropheryma whipplei Twist
KEGG pathway twh00780
Organism: Tropheryma whipplei Twist (Prokaryotes > Bacteria > Actinomycetota > Tropheryma)
The steps and any description are KEGG's general ones. This genome's genes are matched to them by orthology.
Class: Metabolism > Metabolism of cofactors and vitamins

Reactions:
- Malonyl-[acp] methyl ester => 3-Ketoglutaryl-[acp] methyl ester. Malonyl-[acp] methyl ester + Malonyl-[acyl-carrier protein] <=> 3-Ketoglutaryl-[acp] methyl ester + CO2 + Acyl-carrier protein (R10115, EC 2.3.1.179). Catalysed by 3-oxoacyl-[acyl-carrier-protein] synthase II: kasA (TWT_251).
- 3-Ketoglutaryl-[acp] methyl ester => 3-Hydroxyglutaryl-[acp] methyl ester. 3-Ketoglutaryl-[acp] methyl ester + NADPH + H+ <=> 3-Hydroxyglutaryl-[acp] methyl ester + NADP+ (R10116, EC 1.1.1.100). Catalysed by 3-oxoacyl-[acyl-carrier protein] reductase: fabG (TWT_313).
- Glutaryl-[acp] methyl ester => 3-Ketopimeloyl-[acp] methyl ester. Glutaryl-[acp] methyl ester + Malonyl-[acyl-carrier protein] <=> 3-Ketopimeloyl-[acp] methyl ester + CO2 + Acyl-carrier protein (R10119, EC 2.3.1.179). Catalysed by 3-oxoacyl-[acyl-carrier-protein] synthase II: kasA.
- 3-Ketopimeloyl-[acp] methyl ester => 3-Hydroxypimeloyl-[acp] methyl ester. 3-Ketopimeloyl-[acp] methyl ester + NADPH + H+ <=> 3-Hydroxypimeloyl-[acp] methyl ester + NADP+ (R10120, EC 1.1.1.100). Catalysed by 3-oxoacyl-[acyl-carrier protein] reductase: fabG.
- Biotin => Biotinyl-5'-AMP. ATP + Biotin <=> Diphosphate + Biotinyl-5'-AMP (R01074, EC 6.3.4.15). Catalysed by BirA family transcriptional regulator, biotin operon repressor / biotin---[acetyl-CoA-carboxylase] ligase: birA (TWT_024).
- Biotinyl-5'-AMP => Holo-[carboxylase]. Biotinyl-5'-AMP + Apo-[carboxylase] <=> AMP + Holo-[carboxylase] (R05145, EC 6.3.4.15). Catalysed by BirA family transcriptional regulator, biotin operon repressor / biotin---[acetyl-CoA-carboxylase] ligase: birA.
